Pathway: D-Amino acid metabolism - Vibrio chagasii YSX05
KEGG pathway vcg00470
Organism: Vibrio chagasii YSX05
Projected from a reference pathway through KEGG orthologs, so not all of it need apply to this organism.
Only part of this genome's gene assignments is listed here.
Class: Metabolism > Metabolism of other amino acids

## Reactions
* LL-2,6-Diaminoheptanedioate <=> meso-2,6-Diaminoheptanedioate (R02735, EC 5.1.1.7). Catalysed by diaminopimelate epimerase: dapF (L0991_13900).
